A KEGG organism pathway
Organism: Fructilactobacillus lindneri (Prokaryotes > Bacteria > Bacilli > Fructilactobacillus)
Derived from the reference map by orthology, which does not show that the pathway is active here.

## Reaction sequence 1
1. Acetyl-CoA <=> Acetyl phosphate. Acetyl-CoA + Orthophosphate <=> CoA + Acetyl phosphate (R00230, EC 2.3.1.8). Catalysed by phosphate acetyltransferase: AYR59_06895.
2. Acetyl phosphate <=> Acetate. ATP + Acetate <=> ADP + Acetyl phosphate (R00315, EC 2.7.2.1). Catalysed by acetate kinase: AYR59_06235.

## Further reactions
- Phosphoenolpyruvate => Pyruvate. ATP + Pyruvate <=> ADP + Phosphoenolpyruvate (R00200, EC 2.7.1.40). Catalysed by pyruvate kinase: AYR59_05295.
- Acetyl phosphate => Acetate. Acetyl phosphate + H2O <=> Acetate + Orthophosphate (R00317, EC 3.6.1.7). Catalysed by acylphosphatase: AYR59_05875.
- Acetyl-CoA => Acetoacetyl-CoA. 2 Acetyl-CoA <=> CoA + Acetoacetyl-CoA (R00238, EC 2.3.1.9). Catalysed by acetyl-CoA C-acetyltransferase: AYR59_01950.
- (S)-Malate <=> Pyruvate. (S)-Malate + NAD+ <=> Pyruvate + CO2 + NADH + H+ (R00214, EC 1.1.1.38). Catalysed by malate dehydrogenase (oxaloacetate-decarboxylating): AYR59_01575, AYR59_07255.
- Acetyl-CoA => Malonyl-CoA. ATP + Acetyl-CoA + HCO3- <=> ADP + Orthophosphate + Malonyl-CoA (R00742, EC 6.4.1.2). Catalysed by acetyl-CoA carboxylase, biotin carboxylase subunit: AYR59_03015; acetyl-CoA carboxylase carboxyl transferase subunit alpha: AYR59_03025; acetyl-CoA carboxylase carboxyl transferase subunit beta: AYR59_03020; acetyl-CoA carboxylase biotin carboxyl carrier protein: AYR59_03005.
- Pyruvate <=> (R)-Lactate. (R)-Lactate + Quinone <=> Pyruvate + Hydroquinone (R11591, EC 1.1.5.12). Catalysed by D-lactate dehydrogenase (quinone): AYR59_02970.
- (R)-Lactate <=> Pyruvate. (R)-Lactate + NAD+ <=> Pyruvate + NADH + H+ (R00704, EC 1.1.1.28). Catalysed by D-lactate dehydrogenase (quinone): AYR59_02970; D-lactate dehydrogenase: AYR59_01260, AYR59_03375.
- Phosphoenolpyruvate => Pyruvate. Nucleoside triphosphate + Pyruvate <=> NDP + Phosphoenolpyruvate (R02320, EC 2.7.1.40). Catalysed by pyruvate kinase: AYR59_05295.
- (S)-Malate => (S)-Lactate. (S)-Malate <=> (S)-Lactate + CO2 (R11074, EC 4.1.1.101). Catalysed by malolactic enzyme: AYR59_01285.
- (S)-Lactate <=> Pyruvate. (S)-Lactate + NAD+ <=> Pyruvate + NADH + H+ (R00703, EC 1.1.1.27). Catalysed by L-lactate dehydrogenase: AYR59_00045, AYR59_03635.
- Acetaldehyde <=> Acetyl-CoA. Acetaldehyde + CoA + NAD+ <=> Acetyl-CoA + NADH + H+ (R00228, EC 1.2.1.10). Catalysed by acetaldehyde dehydrogenase / alcohol dehydrogenase: AYR59_03405.
- Ethanol <=> Acetaldehyde. Ethanol + NAD+ <=> Acetaldehyde + NADH + H+ (R00754, EC 1.1.1.1). Catalysed by acetaldehyde dehydrogenase / alcohol dehydrogenase: AYR59_03405; alcohol dehydrogenase, propanol-preferring: AYR59_03400.
- (R)-S-Lactoylglutathione <=> Methylglyoxal. (R)-S-Lactoylglutathione <=> Glutathione + Methylglyoxal (R02530, EC 4.4.1.5). Catalysed by lactoylglutathione lyase: AYR59_05150.

Name of this pathway: Pyruvate metabolism - Fructilactobacillus lindneri
KEGG pathway lle00620
Class: Metabolism > Carbohydrate metabolism

## Modules complete in this genome
- Phosphate acetyltransferase-acetate kinase pathway, acetyl-CoA => acetate (M00579)
